One subsystem of EMBL GEMs Meiothermus timidus DSM 17022, a genome-scale metabolic model of Meiothermus timidus DSM 17022: 3 reactions and 3 genes.
The model file names no subsystems; reactions are grouped by the subsystem or pathway that their identifiers have in BiGG, VMH, KEGG or MetaCyc, so a group may be only a fragment of its pathway.

1. HSDx, EC 1.1.1.3
   L-Homoserine + NAD+ <=> L-Aspartate 4-semialdehyde + H+ + NADH  (cytosol)
   Genes: WP_018465191.1

2. L-allo-Threonine Aldolase, EC 4.1.2.5
   L-Allo-threonine => Acetaldehyde + Glycine  (cytosol)
   Genes: WP_018466731.1 or WP_018467711.1

3. Threonine aldolase, EC 4.1.2.5
   L-Threonine => Acetaldehyde + Glycine  (cytosol)
   Genes: WP_018466731.1 or WP_018467711.1

Subsystem: Glycine, serine, alanine, and threonine metabolism